# Alanine, aspartate and glutamate metabolism - Lipotes vexillifer (Yangtze River dolphin)
KEGG pathway lve00250
Organism: Lipotes vexillifer (Yangtze River dolphin) (Eukaryotes > Animals > Mammals > Artiodactyla)
Genes are placed on KEGG's reference pathway by orthology. The organism may not use every step.
Class: Metabolism > Amino acid metabolism

[GABA (gamma-Aminobutyrate) shunt (module M00027, complete in this genome)]
1) L-Glutamate => 4-Aminobutanoate. L-Glutamate <=> 4-Aminobutanoate + CO2 (R00261, EC 4.1.1.15). Catalysed by glutamate decarboxylase: GAD1 (103075027), GAD2 (103086675).
2) 4-Aminobutanoate <=> Succinate semialdehyde. 4-Aminobutanoate + 2-Oxoglutarate <=> Succinate semialdehyde + L-Glutamate (R01648, EC 2.6.1.19). Catalysed by 4-aminobutyrate aminotransferase / (S)-3-amino-2-methylpropionate transaminase: ABAT (103074294).
3) Succinate semialdehyde => Succinate. Succinate semialdehyde + NAD+ + H2O <=> Succinate + NADH + H+ (R00713, EC 1.2.1.24). Catalysed by succinate-semialdehyde dehydrogenase: ALDH5A1 (103088365).

[Further reactions]
- L-Glutamate <=> Ammonia + 2-Oxoglutarate. L-Glutamate + NAD+ + H2O <=> 2-Oxoglutarate + Ammonia + NADH + H+ (R00243, EC 1.4.1.3). Catalysed by glutamate dehydrogenase (NAD(P)+): GLUD1 (103069836).
- L-Glutamate <=> Ammonia + 2-Oxoglutarate. L-Glutamate + NADP+ + H2O <=> 2-Oxoglutarate + Ammonia + NADPH + H+ (R00248, EC 1.4.1.3). Catalysed by glutamate dehydrogenase (NAD(P)+): GLUD1.
- L-Glutamate => L-Glutamine. ATP + L-Glutamate + Ammonia <=> ADP + Orthophosphate + L-Glutamine (R00253, EC 6.3.1.2). Catalysed by glutamine synthetase: GLUL (103069050).
- L-Glutamine => Ammonia + L-Glutamate. L-Glutamine + H2O <=> L-Glutamate + Ammonia (R00256, EC 3.5.1.2, 6.3.5.5). Catalysed by glutaminase: GLS (103069404), GLS2 (103079263); carbamoyl-phosphate synthase / aspartate carbamoyltransferase / dihydroorotase: CAD (103070440).
- Ammonia => Carbamoyl phosphate. 2 ATP + Ammonia + CO2 + H2O <=> 2 ADP + Orthophosphate + Carbamoyl phosphate (R00149, EC 6.3.4.16). Catalysed by carbamoyl-phosphate synthase (ammonia): CPS1 (103079188).
- L-Glutamine => Carbamoyl phosphate. 2 ATP + L-Glutamine + HCO3- + H2O <=> 2 ADP + Orthophosphate + L-Glutamate + Carbamoyl phosphate (R00575, EC 6.3.5.5). Catalysed by carbamoyl-phosphate synthase / aspartate carbamoyltransferase / dihydroorotase: CAD.
- 2-Oxoglutaramate => 2-Oxoglutarate. 2-Oxoglutaramate + H2O <=> 2-Oxoglutarate + Ammonia (R00269, EC 3.5.1.3). Catalysed by omega-amidase: NIT2 (103069817).
- L-Glutamine => D-Glucosamine 6-phosphate. L-Glutamine + D-Fructose 6-phosphate <=> L-Glutamate + D-Glucosamine 6-phosphate (R00768, EC 2.6.1.16). Catalysed by glutamine---fructose-6-phosphate transaminase (isomerizing): GFPT1 (103073495), GFPT2 (103088668).
- L-Glutamine => 5-Phosphoribosylamine. 5-Phosphoribosylamine + Diphosphate + L-Glutamate <=> L-Glutamine + 5-Phospho-alpha-D-ribose 1-diphosphate + H2O (R01072, EC 2.4.2.14). Catalysed by amidophosphoribosyltransferase: PPAT (103076260).
- (S)-1-Pyrroline-5-carboxylate <=> L-Glutamate. (S)-1-Pyrroline-5-carboxylate + NAD+ + 2 H2O <=> L-Glutamate + NADH + H+ (R00707, EC 1.2.1.88). Catalysed by 1-pyrroline-5-carboxylate dehydrogenase: ALDH4A1 (103074425).
- (S)-1-Pyrroline-5-carboxylate <=> L-Glutamate. (S)-1-Pyrroline-5-carboxylate + NADP+ + 2 H2O <=> L-Glutamate + NADPH + H+ (R00708, EC 1.2.1.88). Catalysed by 1-pyrroline-5-carboxylate dehydrogenase: ALDH4A1.
- Citrate => beta-Citryl-L-glutamate. ATP + Citrate + L-Glutamate <=> ADP + Orthophosphate + beta-Citryl-L-glutamate (R10677, EC 6.3.1.17). Catalysed by beta-citrylglutamate/N-acetylaspartylglutamate synthase: RIMKLB (103069710).
- L-Alanine <=> Pyruvate. L-Alanine + 2-Oxoglutarate <=> Pyruvate + L-Glutamate (R00258, EC 2.6.1.2). Catalysed by alanine transaminase: GPT (103077021), GPT2 (103082818).
- L-Alanine => Pyruvate. L-Alanine + Glyoxylate <=> Pyruvate + Glycine (R00369, EC 2.6.1.44). Catalysed by alanine-glyoxylate transaminase / (R)-3-amino-2-methylpropionate-pyruvate transaminase: AGXT2 (103080731); alanine-glyoxylate transaminase / serine-glyoxylate transaminase / serine-pyruvate transaminase: AGXT (103081833).
- 2-Oxosuccinamate => Oxaloacetate. 2-Oxosuccinamate + H2O <=> Oxaloacetate + Ammonia (R00348, EC 3.5.1.3). Catalysed by omega-amidase: NIT2.
- L-Aspartate <=> Oxaloacetate. L-Aspartate + 2-Oxoglutarate <=> Oxaloacetate + L-Glutamate (R00355, EC 2.6.1.1). Catalysed by aspartate aminotransferase, cytoplasmic: GOT1L1 (103074183), GOT1 (103081202); aspartate aminotransferase, mitochondrial: GOT2 (103079267).
- L-Aspartate => Oxaloacetate. L-Aspartate + H2O + Oxygen <=> Oxaloacetate + Ammonia + Hydrogen peroxide (R00357, EC 1.4.3.2). Catalysed by L-amino-acid oxidase: 103085233, IL4I1 (103091507).
- D-Aspartate => Oxaloacetate. D-Aspartate + H2O + Oxygen <=> Oxaloacetate + Ammonia + Hydrogen peroxide (R00359, EC 1.4.3.1). Catalysed by D-aspartate oxidase: DDO (103078904).
- L-Asparagine => L-Aspartate. L-Asparagine + H2O <=> L-Aspartate + Ammonia (R00485, EC 3.5.1.1). Catalysed by L-asparaginase / beta-aspartyl-peptidase: ASRGL1 (103080968).
- L-Aspartate => N-Acetyl-L-aspartate. Acetyl-CoA + L-Aspartate <=> CoA + N-Acetyl-L-aspartate (R00487, EC 2.3.1.17). Catalysed by aspartate N-acetyltransferase: ASPNAT (103069339).
- N-Acetyl-L-aspartate => L-Aspartate. N-Acetyl-L-aspartate + H2O <=> Acetate + L-Aspartate (R00488, EC 3.5.1.15). Catalysed by aspartoacylase: ASPA (103077806).
- L-Aspartate <=> L-Asparagine. ATP + L-Aspartate + L-Glutamine + H2O <=> AMP + Diphosphate + L-Asparagine + L-Glutamate (R00578, EC 6.3.5.4). Catalysed by asparagine synthase (glutamine-hydrolysing): ASNS (103071365).
- L-Aspartate => N6-(1,2-Dicarboxyethyl)-AMP. GTP + IMP + L-Aspartate <=> GDP + Orthophosphate + N6-(1,2-Dicarboxyethyl)-AMP (R01135, EC 6.3.4.4). Catalysed by adenylosuccinate synthase: ADSS1 (103077088), ADSS2 (103080154).
- N6-(1,2-Dicarboxyethyl)-AMP => Fumarate. N6-(1,2-Dicarboxyethyl)-AMP <=> Fumarate + AMP (R01083, EC 4.3.2.2). Catalysed by adenylosuccinate lyase: ADSL (103081224).
- L-Aspartate => N-Carbamoyl-L-aspartate. Carbamoyl phosphate + L-Aspartate <=> Orthophosphate + N-Carbamoyl-L-aspartate (R01397, EC 2.1.3.2). Catalysed by carbamoyl-phosphate synthase / aspartate carbamoyltransferase / dihydroorotase: CAD.
- L-Aspartate => N-(L-Arginino)succinate. ATP + L-Citrulline + L-Aspartate <=> AMP + Diphosphate + N-(L-Arginino)succinate (R01954, EC 6.3.4.5). Catalysed by argininosuccinate synthase: ASS1 (103073115).
- N-(L-Arginino)succinate => Fumarate. N-(L-Arginino)succinate <=> Fumarate + L-Arginine (R01086, EC 4.3.2.1). Catalysed by argininosuccinate lyase: ASL (103090292).
- N-Acetyl-L-aspartate => N-Acetylaspartylglutamate. ATP + N-Acetyl-L-aspartate + L-Glutamate <=> ADP + Orthophosphate + N-Acetylaspartylglutamate (R10678, EC 6.3.2.41, 6.3.2.42). Catalysed by beta-citrylglutamate/N-acetylaspartylglutamate synthase: RIMKLB; N-acetylaspartylglutamate/N-acetylaspartylglutamylglutamate synthase: RIMKLA (103083571).
- N-Acetylaspartylglutamate => N-Acetyl-L-aspartate. N-Acetylaspartylglutamate + H2O <=> N-Acetyl-L-aspartate + L-Glutamate (R10687, EC 3.4.17.21). Catalysed by glutamate carboxypeptidase II (folate hydrolase 1): FOLH1 (103089873).
- N-Acetylaspartylglutamate => N-Acetylaspartylglutamylglutamate. ATP + N-Acetylaspartylglutamate + L-Glutamate <=> ADP + Orthophosphate + N-Acetylaspartylglutamylglutamate (R10693, EC 6.3.2.42). Catalysed by N-acetylaspartylglutamate/N-acetylaspartylglutamylglutamate synthase: RIMKLA.
- N-Acetylaspartylglutamylglutamate => N-Acetylaspartylglutamate. N-Acetylaspartylglutamylglutamate + H2O <=> N-Acetylaspartylglutamate + L-Glutamate (R10688, EC 3.4.17.21). Catalysed by glutamate carboxypeptidase II (folate hydrolase 1): FOLH1.

[Compounds on the reference map, across all species]
Ammonia; Pyruvate; L-Glutamate; 2-Oxoglutarate; Oxaloacetate; L-Alanine; Succinate; L-Aspartate; L-Glutamine; Fumarate; L-Asparagine; Citrate; Carbamoyl phosphate; Succinate semialdehyde; 4-Aminobutanoate; D-Glucosamine 6-phosphate; D-Aspartate; N-Carbamoyl-L-aspartate; 2-Oxoglutaramate; N-Acetyl-L-aspartate; 2-Oxosuccinamate; 5-Phosphoribosylamine; N-(L-Arginino)succinate; N6-(1,2-Dicarboxyethyl)-AMP; (S)-1-Pyrroline-5-carboxylate; N-Acetylaspartylglutamate; beta-Citryl-L-glutamate; N-Acetylaspartylglutamylglutamate

[Modules complete in this genome]
- GABA (gamma-Aminobutyrate) shunt (M00027)

[Related pathways]
- Glycolysis / Gluconeogenesis; Citrate cycle (TCA cycle); Arginine biosynthesis; Purine metabolism; Pyrimidine metabolism; Glycine, serine and threonine metabolism; Arginine and proline metabolism; Histidine metabolism; beta-Alanine metabolism; D-Amino acid metabolism; Glutathione metabolism; Amino sugar and nucleotide sugar metabolism; Pyruvate metabolism; Glyoxylate and dicarboxylate metabolism; Butanoate metabolism; Nicotinate and nicotinamide metabolism; Pantothenate and CoA biosynthesis; Porphyrin metabolism; Nitrogen metabolism
